MapMan bin: Lipid metabolism > glycerolipid biosynthesis > phosphatidylethanolamine > mitochondrial phosphatidylserine decarboxylation pathway > membrane juxtaposition-dependent route > MICOS complex > component DGS1
Species: Triticum dicoccoides
Database: MapMan bin assignment (PLAZA 5.0)
Identifier: 5.2.4.3.2.1.3
Parent bin: Lipid metabolism > glycerolipid biosynthesis > phosphatidylethanolamine > mitochondrial phosphatidylserine decarboxylation pathway > membrane juxtaposition-dependent route > MICOS complex

Genes assigned to this bin (2):
- LOC119273040 (protein DGS1, mitochondrial-like)
- LOC119337349 (protein DGS1, mitochondrial-like)
